# Regulation of lipolysis in adipocytes - Nomascus leucogenys (northern white-cheeked gibbon)
KEGG pathway nle04923
Organism: Nomascus leucogenys (northern white-cheeked gibbon) (Eukaryotes > Animals > Mammals > Primates)
The steps and any description are KEGG's general ones. This genome's genes are matched to them by orthology.
Class: Organismal Systems > Endocrine system

## Interactions and regulation (reference wiring, genes placed by orthology)
* Key: -> activation, -| inhibition, => induced expression, =| repressed expression, --- binding, -+- dissociation, ..> indirect effect, -/- lost interaction, ... state change.
* Corticosterone => PNPLA2 (indirect effect)
* PNPLA2 --- ABHD5
* TSHB/CGA -> TSHR
* TSHR -> GNAS/115830355 [GNAS]
* GNAS/115830355 [GNAS] -> ADCY1 group (ADCY1, ADCY2, ADCY3, ADCY4, ADCY5, ADCY6, ADCY7, ADCY8, ADCY9)
* ADCY1 group -> 3',5'-Cyclic AMP
* 3',5'-Cyclic AMP -> PRKACA/PRKACB/PRKACG
* PRKACA/PRKACB/PRKACG -> PLIN1; LIPE (phosphorylation)
* L-Adrenaline -> ADRB1/ADRB2/ADRB3
* ADRB1/ADRB2/ADRB3 -> GNAS/115830355 [GNAS]
* L-Noradrenaline -> ADRB1/ADRB2/ADRB3
* CIDEC --- PLIN1
* FABP9/FABP4 --- Fatty acid
* NPPA -> NPR1
* NPR1 -> 3',5'-Cyclic GMP
* 3',5'-Cyclic GMP -> PRKG1/PRKG2
* PRKG1/PRKG2 -> PLIN1; LIPE (phosphorylation)
* INS -> INSR
* INSR -> IRS1/IRS2/IRS4
* INSR -> PLAAT2/PLAAT3 (indirect effect)
* INSR =| PNPLA2 (indirect effect)
* PLAAT2/PLAAT3 -> Arachidonate
* IRS1/IRS2/IRS4 -> PIK3CD group (PIK3CD, PIK3CB, PIK3CA, PIK3R3, PIK3R2, PIK3R1)
* PIK3CD group -> AKT1/AKT2/AKT3 (indirect effect)
* AKT1/AKT2/AKT3 -> PDE3B
* Adenosine -> ADORA1
* ADORA1 -> GNAI3/GNAI2/GNAI1
* GNAI3/GNAI2/GNAI1 -| ADCY1 group
* Prostaglandin E2 -> PTGER3
* PTGER3 -> GNAI3/GNAI2/GNAI1
* NPY -> NPY1R
* NPY1R -> GNAI3/GNAI2/GNAI1

## Genes
* PTGS1 (100585600): prostaglandin G/H synthase 1 isoform X1 [K00509; EC 1.14.99.1]
* PIK3CD (100580872): phosphatidylinositol 4,5-bisphosphate 3-kinase catalytic subunit delta isoform isoform X1 [K00922; EC 2.7.1.153]
* PIK3CB (100584384): phosphatidylinositol 4,5-bisphosphate 3-kinase catalytic subunit beta isoform isoform X1 [K00922; EC 2.7.1.153]
* PIK3CA (100588218): phosphatidylinositol 4,5-bisphosphate 3-kinase catalytic subunit alpha isoform [K00922; EC 2.7.1.153]
* MGLL (100586693): monoglyceride lipase isoform X1 [K01054; EC 3.1.1.23]
* PIK3R3 (100591270): phosphatidylinositol 3-kinase regulatory subunit gamma isoform X1 [K02649]
* PIK3R2 (100599301): phosphatidylinositol 3-kinase regulatory subunit beta [K02649]
* PIK3R1 (100605788): phosphatidylinositol 3-kinase regulatory subunit alpha isoform X1 [K02649]
* ADRB1 (100606030): beta-1 adrenergic receptor [K04141]
* ADRB2 (100589389): beta-2 adrenergic receptor [K04142]
* ADRB3 (100596541): beta-3 adrenergic receptor [K04143]
* NPY1R (100595787): neuropeptide Y receptor type 1 [K04204]
* TSHR (100607314): thyrotropin receptor isoform X3 [K04249]
* PTGER3 (100593534): prostaglandin E2 receptor EP3 subtype isoform X3 [K04260]
* ADORA1 (100599470): LOW QUALITY PROTEIN: adenosine receptor A1 [K04265]
* PRKACA (100579779): cAMP-dependent protein kinase catalytic subunit alpha [K04345; EC 2.7.11.11]
* PRKACB (100583577): cAMP-dependent protein kinase catalytic subunit beta isoform X8 [K04345; EC 2.7.11.11]
* PRKACG (100607741): LOW QUALITY PROTEIN: cAMP-dependent protein kinase catalytic subunit gamma [K04345; EC 2.7.11.11]
* AKT1 (100587109): RAC-alpha serine/threonine-protein kinase [K04456; EC 2.7.11.1]
* AKT2 (100587864): RAC-beta serine/threonine-protein kinase isoform X1 [K04456; EC 2.7.11.1]
* AKT3 (100604331): RAC-gamma serine/threonine-protein kinase isoform X1 [K04456; EC 2.7.11.1]
* INS (100586809): insulin isoform X2 [K04526]
* INSR (100597533): insulin receptor isoform X1 [K04527; EC 2.7.10.1]
* GNAI3 (100583621): guanine nucleotide-binding protein G(i) subunit alpha [K04630]
* GNAI2 (100588993): guanine nucleotide-binding protein G(i) subunit alpha-2 isoform X1 [K04630]
* GNAI1 (100604896): guanine nucleotide-binding protein G(i) subunit alpha-1 isoform X2 [K04630]
* GNAS (101176289): guanine nucleotide-binding protein G(s) subunit alpha isoform X7 [K04632]
* 115830355: neuroendocrine secretory protein 55 [K04632]
* NPY (100605680): neuropeptide Y [K05232]
* TSHB (100593224): thyrotropin subunit beta [K05251]
* IRS2 (100583956): insulin receptor substrate 2 [K07187]
* LIPE (100603864): hormone-sensitive lipase isoform X1 [K07188; EC 3.1.1.79]
* PRKG1 (100597697): cGMP-dependent protein kinase 1 isoform X1 [K07376; EC 2.7.11.12]
* ADCY1 (100595636): adenylate cyclase type 1 [K08041; EC 4.6.1.1]
* ADCY2 (100600367): adenylate cyclase type 2 [K08042; EC 4.6.1.1]
* ADCY3 (100586735): adenylate cyclase type 3 isoform X2 [K08043; EC 4.6.1.1]
* ADCY4 (100603282): adenylate cyclase type 4 isoform X1 [K08044; EC 4.6.1.1]
* ADCY5 (100580455): adenylate cyclase type 5 isoform X1 [K08045; EC 4.6.1.1]
* ADCY6 (100589304): adenylate cyclase type 6 [K08046; EC 4.6.1.1]
* ADCY7 (100587036): adenylate cyclase type 7 [K08047; EC 4.6.1.1]
* ADCY8 (100592592): adenylate cyclase type 8 isoform X1 [K08048; EC 4.6.1.1]
* ADCY9 (100599484): adenylate cyclase type 9 isoform X1 [K08049; EC 4.6.1.1]
* CGA (100582786): glycoprotein hormones alpha chain [K08522]
* FABP9 (100586405): fatty acid-binding protein 4, adipocyte [K08753]
* FABP4 (100586732): fatty acid-binding protein 4, adipocyte [K08753]
* PLIN1 (100588291): perilipin-1 [K08768]
* AQP7 (100590169): aquaporin-7 isoform X1 [K08771]
* PTGS2 (100591090): prostaglandin G/H synthase 2 [K11987; EC 1.14.99.1]
* NPR1 (100601694): atrial natriuretic peptide receptor 1 isoform X1 [K12323; EC 4.6.1.2]
* NPPA (100597587): natriuretic peptides A [K12334]
* PDE3B (100600080): cGMP-inhibited 3',5'-cyclic phosphodiesterase B [K13296; EC 3.1.4.17]
* ABHD5 (100594413): 1-acylglycerol-3-phosphate O-acyltransferase ABHD5 isoform X1 [K13699; EC 2.3.1.51]
* IRS1 (100607873): insulin receptor substrate 1 [K16172]
* PNPLA2 (100607328): patatin-like phospholipase domain-containing protein 2 [K16816; EC 3.1.1.3]
* PLAAT2 (100592698): phospholipase A and acyltransferase 2 [K16817; EC 3.1.1.32, 3.1.1.4]
* PLAAT3 (100593041): phospholipase A and acyltransferase 3 [K16817; EC 3.1.1.32, 3.1.1.4]
* IRS4 (100588594): insulin receptor substrate 4 [K17446]
* PRKG2 (100584834): cGMP-dependent protein kinase 2 isoform X1 [K19477; EC 2.7.11.12]
* CIDEC (100606553): cell death activator CIDE-C [K25878]
